Glycine biosynthesis I

Organism: Synechocystis sp. PCC 6803
Source: Plant Reactome R-SPC-1119311; GO: glycine biosynthetic process (GO:0006545)

Inferred computationally, by protein orthology, from the curated rice pathway; names of forms and residue numbers follow that pathway's proteins.

Parent pathway: Amino acid biosynthesis

Steps:

Step 1. Glycine hydroxymethyltransferase
L-Ser + THF => 5,10-methylene-THF + Gly + H2O
Location: cytosol
Catalysed by: glyA [mitochondrial matrix], glycine hydroxymethyltransferase activity (EC 2.1.2.1)
Where:
  L-Ser = L-serine zwitterion
  THF = (6S)-5,6,7,8-tetrahydrofolate(2-)
  5,10-methylene-THF = (6R)-5,10-methylenetetrahydrofolic acid
  Gly = glycine zwitterion
Leads on, in another pathway, to: folylpolyglutamate synthetase (in Folate polyglutamylation I); a 5,10-methylene-tetrahydrofolate+L-glutamate+ATP->a 5,10-methylene-tetrahydrofolate+phosphate+ADP (in Folate polyglutamylation I)

Genes (1): glyA